# D-Amino acid metabolism - Vibrio qinghaiensis
KEGG pathway vqi00470
Organism: Vibrio qinghaiensis (Prokaryotes > Bacteria > other Gammaproteobacteria > Vibrio)
The steps and any description are KEGG's general ones. This genome's genes are matched to them by orthology.
Class: Metabolism > Metabolism of other amino acids

[Reactions]
- L-Arginine <=> D-Arginine (R00567, EC 5.1.1.10). Catalysed by amino-acid racemase: alr (CCZ37_06780).
- L-Alanine <=> D-Alanine (R00401, EC 5.1.1.1). Catalysed by alanine racemase: alr (CCZ37_01290).
- L-Aspartate <=> D-Aspartate (R00491, EC 5.1.1.13). Catalysed by aspartate racemase: CCZ37_17365.
- L-Glutamine <=> D-Glutamine (R00579, EC 5.1.1.10). Catalysed by amino-acid racemase: alr.
- D-Glutamine => D-Glutamate. D-Glutamine + H2O <=> D-Glutamate + Ammonia (R01579, EC 3.5.1.2). Catalysed by glutaminase: CCZ37_01800.
- D-Glutamate => UDP-N-acetylmuramoyl-L-alanyl-D-glutamate. ATP + UDP-N-acetylmuramoyl-L-alanine + D-Glutamate <=> ADP + Orthophosphate + UDP-N-acetylmuramoyl-L-alanyl-D-glutamate (R02783, EC 6.3.2.9). Catalysed by UDP-N-acetylmuramoylalanine--D-glutamate ligase: CCZ37_10515.
- L-Glutamate <=> D-Glutamate (R00260, EC 5.1.1.3). Catalysed by glutamate racemase: CCZ37_00925.
- L-Serine <=> D-Serine (R00589, EC 5.1.1.10). Catalysed by amino-acid racemase: alr.
- L-Ornithine <=> D-Ornithine (R00672, EC 5.1.1.10). Catalysed by amino-acid racemase: alr.
- L-Cysteine <=> D-Cysteine (R00903, EC 5.1.1.10). Catalysed by amino-acid racemase: alr.
- LL-2,6-Diaminoheptanedioate <=> meso-2,6-Diaminoheptanedioate (R02735, EC 5.1.1.7). Catalysed by diaminopimelate epimerase: CCZ37_00640.
- meso-2,6-Diaminoheptanedioate => L-Lysine. meso-2,6-Diaminoheptanedioate <=> L-Lysine + CO2 (R00451, EC 4.1.1.20). Catalysed by diaminopimelate decarboxylase: lysA (CCZ37_00635).
- L-Lysine <=> D-Lysine (R00460, EC 5.1.1.10). Catalysed by amino-acid racemase: alr.

[Other genes on the map]
- CCZ37_15640: D-alanine--D-alanine ligase
